Lelliottia_amnigena_S3_bc3_testmultiplegenomes (TheMEMOLab/SalmonMicrobialGenomeAtlas_SMGA): Transport (part 2 of 3)
Organism: Lelliottia amnigena
205 reactions and 387 genes.
The model file names no subsystems; reactions are grouped by the subsystem or pathway that their identifiers have in BiGG, VMH, KEGG or MetaCyc, so a group may be only a fragment of its pathway.

- 2 H+ [cytosol] + Sodium [extracellular space] <=> 2 H+ [extracellular space] + Sodium [cytosol]. TRANS RXNBWI 115525cemaizeexpNA plus, encoded by Lelliottia_amnigena_S3_bc3__testmultiplegenomes.RAST.CDS.2486 or Lelliottia_amnigena_S3_bc3__testmultiplegenomes.RAST.CDS.1169 or (Lelliottia_amnigena_S3_bc3__testmultiplegenomes.RAST.CDS.2343 or Lelliottia_amnigena_S3_bc3__testmultiplegenomes.RAST.CDS.2344) or Lelliottia_amnigena_S3_bc3__testmultiplegenomes.RAST.CDS.2773 or Lelliottia_amnigena_S3_bc3__testmultiplegenomes.RAST.CDS.2520 or Lelliottia_amnigena_S3_bc3__testmultiplegenomes.RAST.CDS.3186 or Lelliottia_amnigena_S3_bc3__testmultiplegenomes.RAST.CDS.1578 or Lelliottia_amnigena_S3_bc3__testmultiplegenomes.RAST.CDS.3243.
- D-Glucose [extracellular space] + Phosphoenolpyruvate [cytosol] => Pyruvate [cytosol] + D-Glucose 6-phosphate [cytosol]. D glucose transport via PEP Pyr PTS, encoded by Lelliottia_amnigena_S3_bc3__testmultiplegenomes.RAST.CDS.1130 or (Lelliottia_amnigena_S3_bc3__testmultiplegenomes.RAST.CDS.1213 or Lelliottia_amnigena_S3_bc3__testmultiplegenomes.RAST.CDS.4504) or Lelliottia_amnigena_S3_bc3__testmultiplegenomes.RAST.CDS.1131 or (Lelliottia_amnigena_S3_bc3__testmultiplegenomes.RAST.CDS.4239 or Lelliottia_amnigena_S3_bc3__testmultiplegenomes.RAST.CDS.3590) or (Lelliottia_amnigena_S3_bc3__testmultiplegenomes.RAST.CDS.2765 or Lelliottia_amnigena_S3_bc3__testmultiplegenomes.RAST.CDS.1045) or Lelliottia_amnigena_S3_bc3__testmultiplegenomes.RAST.CDS.1129 or (Lelliottia_amnigena_S3_bc3__testmultiplegenomes.RAST.CDS.4239 or Lelliottia_amnigena_S3_bc3__testmultiplegenomes.RAST.CDS.3590) or (Lelliottia_amnigena_S3_bc3__testmultiplegenomes.RAST.CDS.4504 or Lelliottia_amnigena_S3_bc3__testmultiplegenomes.RAST.CDS.1213).
- 2 Phosphate [cytosol] + D-Glucose 6-phosphate [extracellular space] <=> 2 Phosphate [extracellular space] + D-Glucose 6-phosphate [cytosol]. Glucose 6 phosphate transport via phosphate antiport, encoded by Lelliottia_amnigena_S3_bc3__testmultiplegenomes.RAST.CDS.2571.
- Folate [extracellular space] + H+ [extracellular space] <=> H+ [cytosol] + Folate [cytosol]. folate transport via proton simport, encoded by unknown gene.
- Iron (Fe3+) [extracellular space] => Iron (Fe3+) [cytosol]. TRANS RXNBWI 115528ce, encoded by Lelliottia_amnigena_S3_bc3__testmultiplegenomes.RAST.CDS.4155 and Lelliottia_amnigena_S3_bc3__testmultiplegenomes.RAST.CDS.4156.
- H+ [extracellular space] + L-Threonine [extracellular space] <=> H+ [cytosol] + L-Threonine [cytosol]. TRANS RXNBWI 115637cemaizeexpTHR, encoded by Lelliottia_amnigena_S3_bc3__testmultiplegenomes.RAST.CDS.1860 or Lelliottia_amnigena_S3_bc3__testmultiplegenomes.RAST.CDS.1861.
- H+ [extracellular space] + L-Tyrosine [extracellular space] <=> H+ [cytosol] + L-Tyrosine [cytosol]. TRANS RXNBWI 115637cemaizeexpTYR (EC 2.A.3.1.-), encoded by Lelliottia_amnigena_S3_bc3__testmultiplegenomes.RAST.CDS.3271 or Lelliottia_amnigena_S3_bc3__testmultiplegenomes.RAST.CDS.594.
- H+ [extracellular space] + L-Phenylalanine [extracellular space] <=> H+ [cytosol] + L-Phenylalanine [cytosol]. TRANS RXNBWI 115637cemaizeexpPHE (EC 2.A.3.1.-), encoded by Lelliottia_amnigena_S3_bc3__testmultiplegenomes.RAST.CDS.3271 and Lelliottia_amnigena_S3_bc3__testmultiplegenomes.RAST.CDS.3625.
- H+ [extracellular space] + L-Serine [extracellular space] <=> H+ [cytosol] + L-Serine [cytosol]. TRANS RXNBWI 115637cemaizeexpSER (EC 2.A.42.-.-), encoded by Lelliottia_amnigena_S3_bc3__testmultiplegenomes.RAST.CDS.2961 or (Lelliottia_amnigena_S3_bc3__testmultiplegenomes.RAST.CDS.1523 or Lelliottia_amnigena_S3_bc3__testmultiplegenomes.RAST.CDS.1524).
- Nicotinate [extracellular space] <=> Nicotinate [cytosol]. Nicotinate transport Plasma membrane, encoded by unknown gene.
- H+ [cytosol] + Phosphate [cytosol] => H+ [extracellular space] + Phosphate [extracellular space]. Inorganic phosphate transporter (EC 2.A.20.-.-), encoded by Lelliottia_amnigena_S3_bc3__testmultiplegenomes.RAST.CDS.2234.
- 3 Sodium [extracellular space] + Phosphate [extracellular space] => Phosphate [cytosol] + 3 Sodium [cytosol]. phosphate transport inout via three Na plus symporter (EC 2.A.58.-.-), encoded by Lelliottia_amnigena_S3_bc3__testmultiplegenomes.RAST.CDS.2791.
- H+ [extracellular space] + Inosine [extracellular space] <=> H+ [cytosol] + Inosine [cytosol]. TRANS RXNBWI 115572cemaizeexpINOSINE, encoded by Lelliottia_amnigena_S3_bc3__testmultiplegenomes.RAST.CDS.1658 or Lelliottia_amnigena_S3_bc3__testmultiplegenomes.RAST.CDS.1657.
- Deoxyadenosine [extracellular space] + H+ [extracellular space] <=> H+ [cytosol] + Deoxyadenosine [cytosol]. Transport of deoxyadenosine extracellular, encoded by Lelliottia_amnigena_S3_bc3__testmultiplegenomes.RAST.CDS.1657 or Lelliottia_amnigena_S3_bc3__testmultiplegenomes.RAST.CDS.1658.
- Adenosine [extracellular space] + H+ [extracellular space] <=> H+ [cytosol] + Adenosine [cytosol]. TRANS RXN 203ce, encoded by Lelliottia_amnigena_S3_bc3__testmultiplegenomes.RAST.CDS.1657 or Lelliottia_amnigena_S3_bc3__testmultiplegenomes.RAST.CDS.1658.
- H2O [extracellular space] <=> H2O [cytosol]. TRANS RXNBWI 115401cemaizeexpOH, encoded by Lelliottia_amnigena_S3_bc3__testmultiplegenomes.RAST.CDS.3989 or Lelliottia_amnigena_S3_bc3__testmultiplegenomes.RAST.CDS.3990.
- Ammonium [extracellular space] <=> Ammonium [cytosol]. TRANS RXN 173ce, encoded by Lelliottia_amnigena_S3_bc3__testmultiplegenomes.RAST.CDS.3511.
- CO2 [extracellular space] <=> CO2 [cytosol]. CO2 transporter via diffusion, encoded by unknown gene.
- O2 [extracellular space] => O2 [cytosol]. TRANS RXNAVI 26568ce, encoded by unknown gene.
- Acetate [extracellular space] + H+ [extracellular space] <=> H+ [cytosol] + Acetate [cytosol]. acetate reversible transport via proton symport (EC 2.A.1.13.-), encoded by Lelliottia_amnigena_S3_bc3__testmultiplegenomes.RAST.CDS.3183.
- Adenine [extracellular space] + H+ [extracellular space] <=> H+ [cytosol] + Adenine [cytosol]. TRANS RXN 198ce, encoded by Lelliottia_amnigena_S3_bc3__testmultiplegenomes.RAST.CDS.2527 or (Lelliottia_amnigena_S3_bc3__testmultiplegenomes.RAST.CDS.1658 or Lelliottia_amnigena_S3_bc3__testmultiplegenomes.RAST.CDS.1657).
- D-Alanine [extracellular space] + H+ [extracellular space] <=> H+ [cytosol] + D-Alanine [cytosol]. D alanine transport via proton symport (EC 2.A.3.1.-), encoded by Lelliottia_amnigena_S3_bc3__testmultiplegenomes.RAST.CDS.2961 or Lelliottia_amnigena_S3_bc3__testmultiplegenomes.RAST.CDS.2961.
- L-Alanine [extracellular space] + H+ [extracellular space] <=> H+ [cytosol] + L-Alanine [cytosol]. TRANS RXNBWI 115637cemaizeexpL ALPHA ALANINE, encoded by Lelliottia_amnigena_S3_bc3__testmultiplegenomes.RAST.CDS.3174.
- L-Asparagine [extracellular space] + H+ [extracellular space] <=> H+ [cytosol] + L-Asparagine [cytosol]. TRANS RXNBWI 115637cemaizeexpASN, encoded by Lelliottia_amnigena_S3_bc3__testmultiplegenomes.RAST.CDS.141.
- ATP [cytosol] + H2O [cytosol] + Butanesulfonate [extracellular space] => H+ [cytosol] + ADP [cytosol] + Phosphate [cytosol] + Butanesulfonate [cytosol]. butanesulfonate transport via ABC system, encoded by (Lelliottia_amnigena_S3_bc3__testmultiplegenomes.RAST.CDS.4065 or Lelliottia_amnigena_S3_bc3__testmultiplegenomes.RAST.CDS.4064) or (Lelliottia_amnigena_S3_bc3__testmultiplegenomes.RAST.CDS.4062 or Lelliottia_amnigena_S3_bc3__testmultiplegenomes.RAST.CDS.4061) or Lelliottia_amnigena_S3_bc3__testmultiplegenomes.RAST.CDS.4060.
- H+ [extracellular space] + Calcium [cytosol] <=> H+ [cytosol] + Calcium [extracellular space]. calcium transport inout via proton antiporter (EC 2.A.19.-.-), encoded by Lelliottia_amnigena_S3_bc3__testmultiplegenomes.RAST.CDS.1934 or Lelliottia_amnigena_S3_bc3__testmultiplegenomes.RAST.CDS.409.
- ATP [cytosol] + H2O [cytosol] + Cadmium [cytosol] => H+ [cytosol] + ADP [cytosol] + Phosphate [cytosol] + Cadmium [extracellular space]. Cadmium translocating P type ATPase (EC 3.6.3.3, 3.6.3.46, 3.A.3.-.-), encoded by Lelliottia_amnigena_S3_bc3__testmultiplegenomes.RAST.CDS.2208 or Lelliottia_amnigena_S3_bc3__testmultiplegenomes.RAST.CDS.3565 or Lelliottia_amnigena_S3_bc3__testmultiplegenomes.RAST.CDS.2209.
- H+ [extracellular space] + Potassium [extracellular space] + Cadmium [cytosol] <=> H+ [cytosol] + Cadmium [extracellular space] + Potassium [cytosol]. cadminum transport out via antiport, encoded by Lelliottia_amnigena_S3_bc3__testmultiplegenomes.RAST.CDS.3850.
- Potassium [cytosol] => Potassium [extracellular space]. TRANS RXN 187ce (EC 1.A.1.-.-), encoded by Lelliottia_amnigena_S3_bc3__testmultiplegenomes.RAST.CDS.3905.
- H+ [extracellular space] + Potassium [extracellular space] + Zinc [cytosol] <=> H+ [cytosol] + Zinc [extracellular space] + Potassium [cytosol]. ZN2t4, encoded by Lelliottia_amnigena_S3_bc3__testmultiplegenomes.RAST.CDS.3850.
- H+ [extracellular space] + Potassium [extracellular space] <=> H+ [cytosol] + Potassium [cytosol]. TRANS RXN 3ce (EC 2.A.37.-.-), encoded by (Lelliottia_amnigena_S3_bc3__testmultiplegenomes.RAST.CDS.2038 or Lelliottia_amnigena_S3_bc3__testmultiplegenomes.RAST.CDS.2039) or Lelliottia_amnigena_S3_bc3__testmultiplegenomes.RAST.CDS.2496 or (Lelliottia_amnigena_S3_bc3__testmultiplegenomes.RAST.CDS.2291 or Lelliottia_amnigena_S3_bc3__testmultiplegenomes.RAST.CDS.2292).
- H+ [extracellular space] + Potassium [cytosol] => H+ [cytosol] + Potassium [extracellular space]. TRANS RXNBWI 115525cemaizeexpK plus (EC 2.A.37.-.-), encoded by Lelliottia_amnigena_S3_bc3__testmultiplegenomes.RAST.CDS.2087 or Lelliottia_amnigena_S3_bc3__testmultiplegenomes.RAST.CDS.3203.
- ATP [cytosol] + H2O [cytosol] + Potassium [extracellular space] => H+ [cytosol] + ADP [cytosol] + Phosphate [cytosol] + Potassium [cytosol]. K plus importing ATPase (EC 3.6.3.10, 3.6.3.12, 7.2.2.d), encoded by Lelliottia_amnigena_S3_bc3__testmultiplegenomes.RAST.CDS.3808 or Lelliottia_amnigena_S3_bc3__testmultiplegenomes.RAST.CDS.3807 or Lelliottia_amnigena_S3_bc3__testmultiplegenomes.RAST.CDS.3809.
- ATP [cytosol] + H2O [cytosol] + Zinc [extracellular space] => H+ [cytosol] + ADP [cytosol] + Phosphate [cytosol] + Zinc [cytosol]. zinc transport via ABC system (EC 3.A.1.15.-, 7.2.2.s), encoded by (Lelliottia_amnigena_S3_bc3__testmultiplegenomes.RAST.CDS.525 or Lelliottia_amnigena_S3_bc3__testmultiplegenomes.RAST.CDS.1439 or Lelliottia_amnigena_S3_bc3__testmultiplegenomes.RAST.CDS.1438) or (Lelliottia_amnigena_S3_bc3__testmultiplegenomes.RAST.CDS.527 or Lelliottia_amnigena_S3_bc3__testmultiplegenomes.RAST.CDS.1440) or (Lelliottia_amnigena_S3_bc3__testmultiplegenomes.RAST.CDS.1441 or Lelliottia_amnigena_S3_bc3__testmultiplegenomes.RAST.CDS.526).
- ATP [cytosol] + H2O [cytosol] + Cys Gly [extracellular space] => H+ [cytosol] + ADP [cytosol] + Phosphate [cytosol] + Cys Gly [cytosol]. oligopeptide transporting ATPase (EC 3.6.3.23, 3.A.1.5.-), encoded by Lelliottia_amnigena_S3_bc3__testmultiplegenomes.RAST.CDS.2749 or Lelliottia_amnigena_S3_bc3__testmultiplegenomes.RAST.CDS.2751 or Lelliottia_amnigena_S3_bc3__testmultiplegenomes.RAST.CDS.2747 or Lelliottia_amnigena_S3_bc3__testmultiplegenomes.RAST.CDS.2748 or Lelliottia_amnigena_S3_bc3__testmultiplegenomes.RAST.CDS.2750.
- ATP [cytosol] + H2O [cytosol] + Ethanesulfonate [extracellular space] => H+ [cytosol] + ADP [cytosol] + Phosphate [cytosol] + Ethanesulfonate [cytosol]. ethanesulfonate transport via ABC system, encoded by (Lelliottia_amnigena_S3_bc3__testmultiplegenomes.RAST.CDS.4065 or Lelliottia_amnigena_S3_bc3__testmultiplegenomes.RAST.CDS.4064) or (Lelliottia_amnigena_S3_bc3__testmultiplegenomes.RAST.CDS.4062 or Lelliottia_amnigena_S3_bc3__testmultiplegenomes.RAST.CDS.4061) or Lelliottia_amnigena_S3_bc3__testmultiplegenomes.RAST.CDS.4060.
- Formate [extracellular space] + H+ [extracellular space] <=> H+ [cytosol] + Formate [cytosol]. formate transport in via proton symport, encoded by Lelliottia_amnigena_S3_bc3__testmultiplegenomes.RAST.CDS.4028.
- 3 H+ [cytosol] + Formate [cytosol] + Ubiquinone-8 [cytosol] => 2 H+ [extracellular space] + CO2 [cytosol] + Ubiquinol-8 [cytosol]. formate dehydrogenase quinone 8 2 protons (EC 1.2.2.1), encoded by (Lelliottia_amnigena_S3_bc3__testmultiplegenomes.RAST.CDS.4421 or Lelliottia_amnigena_S3_bc3__testmultiplegenomes.RAST.CDS.81) and (Lelliottia_amnigena_S3_bc3__testmultiplegenomes.RAST.CDS.82 or Lelliottia_amnigena_S3_bc3__testmultiplegenomes.RAST.CDS.83 or Lelliottia_amnigena_S3_bc3__testmultiplegenomes.RAST.CDS.4420) and Lelliottia_amnigena_S3_bc3__testmultiplegenomes.RAST.CDS.2451 and Lelliottia_amnigena_S3_bc3__testmultiplegenomes.RAST.CDS.2450 and (Lelliottia_amnigena_S3_bc3__testmultiplegenomes.RAST.CDS.86 or Lelliottia_amnigena_S3_bc3__testmultiplegenomes.RAST.CDS.85 or Lelliottia_amnigena_S3_bc3__testmultiplegenomes.RAST.CDS.84) and (Lelliottia_amnigena_S3_bc3__testmultiplegenomes.RAST.CDS.2850 or Lelliottia_amnigena_S3_bc3__testmultiplegenomes.RAST.CDS.2849 or Lelliottia_amnigena_S3_bc3__testmultiplegenomes.RAST.CDS.4422) and (Lelliottia_amnigena_S3_bc3__testmultiplegenomes.RAST.CDS.2448 or Lelliottia_amnigena_S3_bc3__testmultiplegenomes.RAST.CDS.4418 or Lelliottia_amnigena_S3_bc3__testmultiplegenomes.RAST.CDS.4419 or Lelliottia_amnigena_S3_bc3__testmultiplegenomes.RAST.CDS.2449).
- Fumarate [extracellular space] + H+ [extracellular space] <=> H+ [cytosol] + Fumarate [cytosol]. Transport of dicarboxylates extracellular (EC 2.A.56.-.-), encoded by (Lelliottia_amnigena_S3_bc3__testmultiplegenomes.RAST.CDS.2261 or Lelliottia_amnigena_S3_bc3__testmultiplegenomes.RAST.CDS.2262) or Lelliottia_amnigena_S3_bc3__testmultiplegenomes.RAST.CDS.3742 or Lelliottia_amnigena_S3_bc3__testmultiplegenomes.RAST.CDS.583 or Lelliottia_amnigena_S3_bc3__testmultiplegenomes.RAST.CDS.2212 or Lelliottia_amnigena_S3_bc3__testmultiplegenomes.RAST.CDS.2902.
- D-Gluconate [extracellular space] + H+ [extracellular space] <=> H+ [cytosol] + D-Gluconate [cytosol]. D gluconate transport via proton symport reversible, encoded by Lelliottia_amnigena_S3_bc3__testmultiplegenomes.RAST.CDS.2154.
- D-Glucarate [extracellular space] + H+ [extracellular space] <=> H+ [cytosol] + D-Glucarate [cytosol]. D glucarate transport via proton symport reversible (EC 2.A.3.1.-), encoded by Lelliottia_amnigena_S3_bc3__testmultiplegenomes.RAST.CDS.1514 or Lelliottia_amnigena_S3_bc3__testmultiplegenomes.RAST.CDS.1868 or Lelliottia_amnigena_S3_bc3__testmultiplegenomes.RAST.CDS.1869.
- D-Glucuronate [extracellular space] + H+ [extracellular space] <=> H+ [cytosol] + D-Glucuronate [cytosol]. D glucuronate transport via proton symport reversible (EC 2.A.1.14.-), encoded by Lelliottia_amnigena_S3_bc3__testmultiplegenomes.RAST.CDS.3927 or Lelliottia_amnigena_S3_bc3__testmultiplegenomes.RAST.CDS.1845.
- Glycine [extracellular space] + H+ [extracellular space] <=> H+ [cytosol] + Glycine [cytosol]. TRANS RXNBWI 115637cemaizeexpGLY (EC 2.A.3.1.-), encoded by Lelliottia_amnigena_S3_bc3__testmultiplegenomes.RAST.CDS.3174 or Lelliottia_amnigena_S3_bc3__testmultiplegenomes.RAST.CDS.2961.
- ATP [cytosol] + H2O [cytosol] + Hexanesulfonate [extracellular space] => H+ [cytosol] + ADP [cytosol] + Phosphate [cytosol] + Hexanesulfonate [cytosol]. hexanesulfonate transport via ABC system, encoded by (Lelliottia_amnigena_S3_bc3__testmultiplegenomes.RAST.CDS.4065 or Lelliottia_amnigena_S3_bc3__testmultiplegenomes.RAST.CDS.4064) or (Lelliottia_amnigena_S3_bc3__testmultiplegenomes.RAST.CDS.4062 or Lelliottia_amnigena_S3_bc3__testmultiplegenomes.RAST.CDS.4061) or Lelliottia_amnigena_S3_bc3__testmultiplegenomes.RAST.CDS.4060.
- ATP [cytosol] + H2O [cytosol] + Isethionic acid [extracellular space] => H+ [cytosol] + ADP [cytosol] + Phosphate [cytosol] + Isethionic acid [cytosol]. Isethionate transport via ABC system, encoded by (Lelliottia_amnigena_S3_bc3__testmultiplegenomes.RAST.CDS.4065 or Lelliottia_amnigena_S3_bc3__testmultiplegenomes.RAST.CDS.4064) or (Lelliottia_amnigena_S3_bc3__testmultiplegenomes.RAST.CDS.4061 or Lelliottia_amnigena_S3_bc3__testmultiplegenomes.RAST.CDS.4062) or Lelliottia_amnigena_S3_bc3__testmultiplegenomes.RAST.CDS.4060.
- H+ [extracellular space] + L-Lactate [extracellular space] <=> H+ [cytosol] + L-Lactate [cytosol]. L lactate reversible transport via proton symport, encoded by Lelliottia_amnigena_S3_bc3__testmultiplegenomes.RAST.CDS.2686.
- H+ [extracellular space] + D-Malate [extracellular space] <=> H+ [cytosol] + D-Malate [cytosol]. D malate transport in via proton symport, encoded by Lelliottia_amnigena_S3_bc3__testmultiplegenomes.RAST.CDS.2262 or Lelliottia_amnigena_S3_bc3__testmultiplegenomes.RAST.CDS.2261.
- H+ [extracellular space] + L-Malate [extracellular space] <=> H+ [cytosol] + L-Malate [cytosol]. Maltose permease MAL31 (EC 2.A.56.-.-), encoded by Lelliottia_amnigena_S3_bc3__testmultiplegenomes.RAST.CDS.583 or Lelliottia_amnigena_S3_bc3__testmultiplegenomes.RAST.CDS.2902.
- ATP [cytosol] + H2O [cytosol] + Maltotriose [extracellular space] => H+ [cytosol] + ADP [cytosol] + Phosphate [cytosol] + Maltotriose [cytosol]. ATP phosphohydrolase disaccharide importing (EC 3.6.3.18), encoded by Lelliottia_amnigena_S3_bc3__testmultiplegenomes.RAST.CDS.2810 or (Lelliottia_amnigena_S3_bc3__testmultiplegenomes.RAST.CDS.2809 or Lelliottia_amnigena_S3_bc3__testmultiplegenomes.RAST.CDS.2808).
- ATP [cytosol] + H2O [cytosol] + L-Methionine Sulfoxide [extracellular space] => H+ [cytosol] + ADP [cytosol] + Phosphate [cytosol] + L-Methionine Sulfoxide [cytosol]. L methionine S oxide transport via ABC system, encoded by (Lelliottia_amnigena_S3_bc3__testmultiplegenomes.RAST.CDS.3578 or Lelliottia_amnigena_S3_bc3__testmultiplegenomes.RAST.CDS.4442 or Lelliottia_amnigena_S3_bc3__testmultiplegenomes.RAST.CDS.3367) and (Lelliottia_amnigena_S3_bc3__testmultiplegenomes.RAST.CDS.3576 or Lelliottia_amnigena_S3_bc3__testmultiplegenomes.RAST.CDS.3366 or Lelliottia_amnigena_S3_bc3__testmultiplegenomes.RAST.CDS.3365 or Lelliottia_amnigena_S3_bc3__testmultiplegenomes.RAST.CDS.4443).
- ATP [cytosol] + H2O [cytosol] + L-methionine-R-sulfoxide [extracellular space] => H+ [cytosol] + ADP [cytosol] + Phosphate [cytosol] + L-methionine-R-sulfoxide [cytosol]. L methionine R oxide transport via ABC system, encoded by (Lelliottia_amnigena_S3_bc3__testmultiplegenomes.RAST.CDS.3365 or Lelliottia_amnigena_S3_bc3__testmultiplegenomes.RAST.CDS.4443 or Lelliottia_amnigena_S3_bc3__testmultiplegenomes.RAST.CDS.3366 or Lelliottia_amnigena_S3_bc3__testmultiplegenomes.RAST.CDS.3576) and (Lelliottia_amnigena_S3_bc3__testmultiplegenomes.RAST.CDS.4442 or Lelliottia_amnigena_S3_bc3__testmultiplegenomes.RAST.CDS.3367 or Lelliottia_amnigena_S3_bc3__testmultiplegenomes.RAST.CDS.3578).
- H+ [extracellular space] + Manganese [extracellular space] => H+ [cytosol] + Manganese [cytosol]. manganese transport in via proton symport (EC 2.A.55.-.-), encoded by Lelliottia_amnigena_S3_bc3__testmultiplegenomes.RAST.CDS.1109 or Lelliottia_amnigena_S3_bc3__testmultiplegenomes.RAST.CDS.1108.
- ATP [cytosol] + H2O [cytosol] + Methanesulfonate [extracellular space] => H+ [cytosol] + ADP [cytosol] + Phosphate [cytosol] + Methanesulfonate [cytosol]. methanesulfonate transport via ABC system, encoded by (Lelliottia_amnigena_S3_bc3__testmultiplegenomes.RAST.CDS.4065 or Lelliottia_amnigena_S3_bc3__testmultiplegenomes.RAST.CDS.4064) or (Lelliottia_amnigena_S3_bc3__testmultiplegenomes.RAST.CDS.4061 or Lelliottia_amnigena_S3_bc3__testmultiplegenomes.RAST.CDS.4062) or Lelliottia_amnigena_S3_bc3__testmultiplegenomes.RAST.CDS.4060.
- H+ [extracellular space] + Nitrite [extracellular space] <=> H+ [cytosol] + Nitrite [cytosol]. nitrite transport in via proton symport reversible, encoded by Lelliottia_amnigena_S3_bc3__testmultiplegenomes.RAST.CDS.391 or (Lelliottia_amnigena_S3_bc3__testmultiplegenomes.RAST.CDS.93 or Lelliottia_amnigena_S3_bc3__testmultiplegenomes.RAST.CDS.92).
- H+ [extracellular space] + Nitrate [extracellular space] => H+ [cytosol] + Nitrate [cytosol]. nitrate transport in via proton symport, encoded by Lelliottia_amnigena_S3_bc3__testmultiplegenomes.RAST.CDS.391 or (Lelliottia_amnigena_S3_bc3__testmultiplegenomes.RAST.CDS.92 or Lelliottia_amnigena_S3_bc3__testmultiplegenomes.RAST.CDS.93).
- 2 H+ [cytosol] + Nitrate [cytosol] + Ubiquinol-8 [cytosol] => H2O [cytosol] + 2 H+ [extracellular space] + Nitrite [cytosol] + Ubiquinone-8 [cytosol]. Nitrate reductase Ubiquinol 8 periplasm (EC 1.7.99.4), encoded by ((Lelliottia_amnigena_S3_bc3__testmultiplegenomes.RAST.CDS.388 or Lelliottia_amnigena_S3_bc3__testmultiplegenomes.RAST.CDS.97) and (Lelliottia_amnigena_S3_bc3__testmultiplegenomes.RAST.CDS.389 or Lelliottia_amnigena_S3_bc3__testmultiplegenomes.RAST.CDS.96) and (Lelliottia_amnigena_S3_bc3__testmultiplegenomes.RAST.CDS.390 or Lelliottia_amnigena_S3_bc3__testmultiplegenomes.RAST.CDS.95 or Lelliottia_amnigena_S3_bc3__testmultiplegenomes.RAST.CDS.94) and (Lelliottia_amnigena_S3_bc3__testmultiplegenomes.RAST.CDS.387 or Lelliottia_amnigena_S3_bc3__testmultiplegenomes.RAST.CDS.98)) or Lelliottia_amnigena_S3_bc3__testmultiplegenomes.RAST.CDS.396.
- 2 H+ [cytosol] + Nitrate [cytosol] + Menaquinol 8 [cytosol] => H2O [cytosol] + 2 H+ [extracellular space] + Nitrite [cytosol] + Menaquinone 8 [cytosol]. Nitrate reductase Menaquinol 8 periplasm, encoded by ((Lelliottia_amnigena_S3_bc3__testmultiplegenomes.RAST.CDS.94 or Lelliottia_amnigena_S3_bc3__testmultiplegenomes.RAST.CDS.95 or Lelliottia_amnigena_S3_bc3__testmultiplegenomes.RAST.CDS.390) and (Lelliottia_amnigena_S3_bc3__testmultiplegenomes.RAST.CDS.387 or Lelliottia_amnigena_S3_bc3__testmultiplegenomes.RAST.CDS.98) and (Lelliottia_amnigena_S3_bc3__testmultiplegenomes.RAST.CDS.97 or Lelliottia_amnigena_S3_bc3__testmultiplegenomes.RAST.CDS.388) and (Lelliottia_amnigena_S3_bc3__testmultiplegenomes.RAST.CDS.96 or Lelliottia_amnigena_S3_bc3__testmultiplegenomes.RAST.CDS.389)) or Lelliottia_amnigena_S3_bc3__testmultiplegenomes.RAST.CDS.396 or (Lelliottia_amnigena_S3_bc3__testmultiplegenomes.RAST.CDS.398 or Lelliottia_amnigena_S3_bc3__testmultiplegenomes.RAST.CDS.2114 or Lelliottia_amnigena_S3_bc3__testmultiplegenomes.RAST.CDS.397).
- 3 H+ [extracellular space] + Nitrate [cytosol] + cytcr [cytosol] => H2O [cytosol] + Nitrite [cytosol] + cytcox [cytosol]. Nitrate reductase cytochrome c type 2 protons translocated, encoded by (Lelliottia_amnigena_S3_bc3__testmultiplegenomes.RAST.CDS.389 or Lelliottia_amnigena_S3_bc3__testmultiplegenomes.RAST.CDS.96) or Lelliottia_amnigena_S3_bc3__testmultiplegenomes.RAST.CDS.2115 or (Lelliottia_amnigena_S3_bc3__testmultiplegenomes.RAST.CDS.97 or Lelliottia_amnigena_S3_bc3__testmultiplegenomes.RAST.CDS.388) or (Lelliottia_amnigena_S3_bc3__testmultiplegenomes.RAST.CDS.98 or Lelliottia_amnigena_S3_bc3__testmultiplegenomes.RAST.CDS.387) or (Lelliottia_amnigena_S3_bc3__testmultiplegenomes.RAST.CDS.94 or Lelliottia_amnigena_S3_bc3__testmultiplegenomes.RAST.CDS.95 or Lelliottia_amnigena_S3_bc3__testmultiplegenomes.RAST.CDS.390) or Lelliottia_amnigena_S3_bc3__testmultiplegenomes.RAST.CDS.396 or (Lelliottia_amnigena_S3_bc3__testmultiplegenomes.RAST.CDS.397 or Lelliottia_amnigena_S3_bc3__testmultiplegenomes.RAST.CDS.2114 or Lelliottia_amnigena_S3_bc3__testmultiplegenomes.RAST.CDS.398).
- H+ [extracellular space] + Riboflavin [extracellular space] <=> H+ [cytosol] + Riboflavin [cytosol]. riboflavin transport in via proton symport, encoded by unknown gene.
- H+ [extracellular space] + L-Rhamnose [extracellular space] <=> H+ [cytosol] + L-Rhamnose [cytosol]. L rhamnose transport via proton symport, encoded by Lelliottia_amnigena_S3_bc3__testmultiplegenomes.RAST.CDS.2425.
- H+ [extracellular space] + D-Serine [extracellular space] <=> H+ [cytosol] + D-Serine [cytosol]. D serine transport via proton symport (EC 2.A.3.1.-), encoded by Lelliottia_amnigena_S3_bc3__testmultiplegenomes.RAST.CDS.2961.
- ATP [cytosol] + H2O [cytosol] + Sulfoacetate [extracellular space] => H+ [cytosol] + ADP [cytosol] + Phosphate [cytosol] + Sulfoacetate [cytosol]. sulfoacetate transport via ABC system, encoded by (Lelliottia_amnigena_S3_bc3__testmultiplegenomes.RAST.CDS.4064 or Lelliottia_amnigena_S3_bc3__testmultiplegenomes.RAST.CDS.4065) or (Lelliottia_amnigena_S3_bc3__testmultiplegenomes.RAST.CDS.4062 or Lelliottia_amnigena_S3_bc3__testmultiplegenomes.RAST.CDS.4061) or Lelliottia_amnigena_S3_bc3__testmultiplegenomes.RAST.CDS.4060.
- H+ [extracellular space] + Thymine [extracellular space] <=> H+ [cytosol] + Thymine [cytosol]. thymine transport inout via proton symport, encoded by Lelliottia_amnigena_S3_bc3__testmultiplegenomes.RAST.CDS.4139.
- H+ [extracellular space] + L-Tryptophan [extracellular space] <=> H+ [cytosol] + L-Tryptophan [cytosol]. TRANS RXNBWI 115637cemaizeexpTRP (EC 2.A.3.1.-), encoded by (Lelliottia_amnigena_S3_bc3__testmultiplegenomes.RAST.CDS.1898 or Lelliottia_amnigena_S3_bc3__testmultiplegenomes.RAST.CDS.1899) or Lelliottia_amnigena_S3_bc3__testmultiplegenomes.RAST.CDS.3271.
- D-Galacturonate [extracellular space] + H+ [extracellular space] <=> H+ [cytosol] + D-Galacturonate [cytosol]. D galacturonate transport via proton symport reversible (EC 2.A.1.14.-), encoded by Lelliottia_amnigena_S3_bc3__testmultiplegenomes.RAST.CDS.1845 or Lelliottia_amnigena_S3_bc3__testmultiplegenomes.RAST.CDS.3927.
- 2-Dehydro-3-deoxy-D-gluconate [extracellular space] + H+ [extracellular space] <=> H+ [cytosol] + 2-Dehydro-3-deoxy-D-gluconate [cytosol]. 2 dehydro 3 deoxy D gluconate transport via proton symport reversible, encoded by Lelliottia_amnigena_S3_bc3__testmultiplegenomes.RAST.CDS.2883.
- H+ [extracellular space] + Putrescine [extracellular space] => H+ [cytosol] + Putrescine [cytosol]. Transport of putrescine extracellular, encoded by (Lelliottia_amnigena_S3_bc3__testmultiplegenomes.RAST.CDS.787 or Lelliottia_amnigena_S3_bc3__testmultiplegenomes.RAST.CDS.786) or Lelliottia_amnigena_S3_bc3__testmultiplegenomes.RAST.CDS.3801.